Organism: Mus musculus
Source: Rat Genome Database disease ontology annotations
Evidence codes: ISO sequence orthology

Genes annotated directly (1):
- Mag (myelin-associated glycoprotein): ISO from OMIM; ISO from ClinVar PMID:16199547

Disease: hereditary spastic paraplegia 75
A hereditary spastic paraplegia that has material basis in mutation in the MAG gene on chromosome 19q13.
Identifier: DOID:0110820
Synonyms: autosomal recessive spastic paraplegia 75; autosomal recessive spastic paraplegia type 75; SPG75
Parent terms: is a autosomal recessive disease; is a cognitive disorder; is a hereditary spastic paraplegia
